A KEGG organism pathway
Organism: Oncorhynchus masou masou (cherry salmon) (Eukaryotes > Animals > Fishes > other Teleostei)
The steps and any description are KEGG's general ones. This genome's genes are matched to them by orthology.

## Genes
pole (135514355): (RefSeq) DNA polymerase epsilon catalytic subunit A isoform X1 [K02324; EC 2.7.7.7]
pole2 (135507435): (RefSeq) DNA polymerase epsilon subunit 2 [K02325; EC 2.7.7.7]
pole3 (135518301): (RefSeq) DNA polymerase epsilon subunit 3 [K02326; EC 2.7.7.7]
135529930: DNA polymerase delta catalytic subunit-like [K02327; EC 2.7.7.7]
pold2 (135513848): (RefSeq) DNA polymerase delta subunit 2 [K02328]
135542974: DNA polymerase beta [K02330; EC 2.7.7.7, 4.2.99.-]
135524251: DNA polymerase subunit gamma-1-like isoform X1 [K02332; EC 2.7.7.7]
polg2 (135539343): DNA polymerase gamma 2 [K02333]
pold3 (135550369): (RefSeq) DNA polymerase delta subunit 3 isoform X1 [K03504]
pold4 (135507760): (RefSeq) DNA polymerase delta subunit 4 [K03505]
135511707: DNA polymerase epsilon subunit 4-like [K03506; EC 2.7.7.7]
pole4 (135524584): (RefSeq) DNA polymerase epsilon subunit 4 [K03506; EC 2.7.7.7]
135536842: DNA polymerase lambda-like [K03512; EC 2.7.7.7, 4.2.99.-]
mutyh (135512563): (RefSeq) adenine DNA glycosylase [K03575; EC 3.2.2.31]
unga (135514015): (RefSeq) uracil DNA glycosylase a isoform X1 [K03648; EC 3.2.2.27]
mpg (135555637): (RefSeq) DNA-3-methyladenine glycosylase [K03652; EC 3.2.2.21]
ogg1 (135527942): (RefSeq) N-glycosylase/DNA lyase [K03660; EC 3.2.2.-, 4.2.99.18]
135516663: probable flap endonuclease 1 homolog isoform X1 [K04799; EC 3.1.-.-]
135522910: flap endonuclease 1 isoform X1 [K04799; EC 3.1.-.-]
zgc:110269 (135558095): LOW QUALITY PROTEIN: probable flap endonuclease 1 homolog [K04799; EC 3.1.-.-]
135513946: proliferating cell nuclear antigen-like [K04802]
135543163: proliferating cell nuclear antigen [K04802]
pargl (135518207): (RefSeq) poly(ADP-ribose) glycohydrolase isoform X1 [K07759; EC 3.2.1.143]
135518224: poly(ADP-ribose) glycohydrolase-like isoform X1 [K07759; EC 3.2.1.143]
parga (135523361): (RefSeq) poly(ADP-ribose) glycohydrolase isoform X1 [K07759; EC 3.2.1.143]
pnkp (135546225): (RefSeq) bifunctional polynucleotide phosphatase/kinase isoform X1 [K08073; EC 3.1.3.32, 2.7.1.78]
neil1 (135556791): (RefSeq) endonuclease 8-like 1 isoform X1 [K10567; EC 3.2.2.-, 4.2.99.18]
neil3 (135526494): (RefSeq) endonuclease 8-like 3 [K10569; EC 3.2.2.-, 4.2.99.18]
lig1 (135509681): (RefSeq) DNA ligase 1 isoform X1 [K10747; EC 6.5.1.1, 6.5.1.6, 6.5.1.7]
135533090: replication factor C subunit 1-like [K10754]
135533508: replication factor C subunit 1-like [K10754]
135512915: replication factor C subunit 4-like [K10755]
rfc2 (135550794): (RefSeq) replication factor C subunit 2 [K10755]
135556394: replication factor C subunit 4-like isoform X1 [K10755]
135513791: replication factor C subunit 5-like [K10756]
135533685: replication factor C subunit 3 isoform X1 [K10756]
apex1 (135515650): (RefSeq) DNA repair nuclease APEX1 [K10771; EC 3.1.11.2]
135537958: endonuclease III-like protein 1 isoform X1 [K10773; EC 3.2.2.-, 4.2.99.18]
135537960: endonuclease III-like protein 1 isoform X1 [K10773; EC 3.2.2.-, 4.2.99.18]
lig3 (135550903): (RefSeq) DNA ligase 3 isoform X1 [K10776; EC 6.5.1.1]
parp3 (135541895): (RefSeq) protein mono-ADP-ribosyltransferase PARP3 [K10798; EC 2.4.2.-]
parp4 (135547457): (RefSeq) protein mono-ADP-ribosyltransferase PARP4 [K10798; EC 2.4.2.-]
smug1 (135541853): (RefSeq) single-strand-selective monofunctional uracil-DNA glycosylase 1 [K10800; EC 3.2.2.-]
135504708: methyl-CpG-binding domain protein 4-like [K10801; EC 3.2.2.-]
135514622: high mobility group-T protein-like [K10802]
135544051: high mobility group-T protein isoform X1 [K10802]
135551077: high mobility group-T protein-like [K10802]
135552478: high mobility group protein B1-like [K10802]
135520141: DNA repair protein XRCC1-like [K10803]
135522355: DNA repair protein XRCC1-like [K10803]
xndc1n (135550607): (RefSeq) DNA repair protein XRCC1 isoform X1 [K10803]
tdp1 (135507857): (RefSeq) tyrosyl-DNA phosphodiesterase 1 [K10862; EC 3.1.4.-]
aptx (135514669): (RefSeq) aprataxin [K10863; EC 3.6.1.70, 3.6.1.71, 3.6.1.72]
adprs (135525678): (RefSeq) ADP-ribosylhydrolase ARH3 [K11687; EC 3.2.1.143]
tdg.1 (135509616): (RefSeq) thymine DNA glycosylase, tandem duplicate 1 [K20813; EC 3.2.2.29]
135509617: G/T mismatch-specific thymine DNA glycosylase-like isoform X1 [K20813; EC 3.2.2.29]
135556690: G/T mismatch-specific thymine DNA glycosylase-like [K20813; EC 3.2.2.29]
135556691: G/T mismatch-specific thymine DNA glycosylase-like isoform X1 [K20813; EC 3.2.2.29]
parp1 (135557706): (RefSeq) poly [ADP-ribose] polymerase 1 [K24070; EC 2.4.2.30]
parp2 (135511654): (RefSeq) poly [ADP-ribose] polymerase 2 [K28005; EC 2.4.2.30]

Name of this pathway: Base excision repair - Oncorhynchus masou masou (cherry salmon)
KEGG pathway omm03410
Class: Genetic Information Processing > Replication and repair

Base excision repair (BER) is the predominant DNA damage repair pathway for the processing of small base lesions, derived from oxidation and alkylation damages. BER is normally defined as DNA repair initiated by lesion-specific DNA glycosylases and completed by either of the two sub-pathways: short-patch BER where only one nucleotide is replaced and long-patch BER where 2-13 nucleotides are replaced. Each sub-pathway of BER relies on the formation of protein complexes that assemble at the site of the DNA lesion and facilitate repair in a coordinated fashion. This process of complex formation appears to provide an increase in specificity and efficiency to the BER pathway, thereby facilitating the maintenance of genome integrity by preventing the accumulation of highly toxic repair intermediates.
